L-valine biosynthesis in Enterococcus quebecensis

Class: Amino-acid biosynthesis. Proteins placed by automatic annotation (unreviewed entries).

Sub-pathway: L-valine from pyruvate
Step 1 of 4: acetolactate synthase (EC 2.2.1.6). Genes: BCR23_02205 (A0A1E5H3R1), BCR23_02210 (A0A1E5H3X4)
  2 pyruvate + H(+) = (2S)-2-acetolactate + CO2 [RHEA:25249]
Step 2 of 4: ketol-acid reductoisomerase (NADP(+)) (EC 1.1.1.86); ketol-acid reductoisomerase [NAD(P)(+)] (EC 1.1.1.383). Genes: ilvC (BCR23_02200, A0A1E5H3P4)
  (2R)-2,3-dihydroxy-3-methylbutanoate + NADP(+) = (2S)-2-acetolactate + NADPH + H(+) [RHEA:22068]
  (2R,3R)-2,3-dihydroxy-3-methylpentanoate + NADP(+) = (S)-2-ethyl-2-hydroxy-3-oxobutanoate + NADPH + H(+) [RHEA:13493]
Step 3 of 4: dihydroxy-acid dehydratase (EC 4.2.1.9). Genes: ilvD (BCR23_02215, A0A1E5H3N6)
  (2R)-2,3-dihydroxy-3-methylbutanoate = 3-methyl-2-oxobutanoate + H2O [RHEA:24809]
  (2R,3R)-2,3-dihydroxy-3-methylpentanoate = (S)-3-methyl-2-oxopentanoate + H2O [RHEA:27694]
Step 4 of 4: branched-chain-amino-acid transaminase (EC 2.6.1.42). Genes: BCR23_14365 (A0A1E5GZM1)
  L-isoleucine + 2-oxoglutarate = (S)-3-methyl-2-oxopentanoate + L-glutamate [RHEA:24801]
  L-valine + 2-oxoglutarate = 3-methyl-2-oxobutanoate + L-glutamate [RHEA:24813]
  L-leucine + 2-oxoglutarate = 4-methyl-2-oxopentanoate + L-glutamate [RHEA:18321]
